EMBL GEMs Aquamicrobium aerolatum DSM 21857: Vitamins and Cofactor Biosynthesis
Organism: Aquamicrobium aerolatum DSM 21857
4 reactions and 4 genes.
The model file names no subsystems; reactions are grouped by the subsystem or pathway that their identifiers have in BiGG, VMH, KEGG or MetaCyc, so a group may be only a fragment of its pathway.

1. Acyl Carrier Protein Synthase (ACPS), EC 3.6.1.-
   CoA + H2O => 2 H+ + Pantetheine 4'-phosphate + Adenosine 3',5'-bisphosphate  (cytosol)
   Genes: WP_091520828.1

2. Phosphopantothenate-cysteine ligase (PPNCL), EC 6.3.2.5
   D-4'-Phosphopantothenate + CTP + L-Cysteine => N-((R)-4-Phosphopantothenoyl)-L-cysteine + CDP + H+ + Phosphate  (cytosol)
   Genes: WP_091520694.1

3. Oxygen Independent coproporphyrinogen-III oxidase (CPPPGOAN2)
   2 S-Adenosyl-L-methionine + Coproporphyrinogen III + 2 NADPH + 2 Ferredoxin (oxidized form 4:2) => 2 CO2 + 2 5'-Deoxyadenosine + 2 H+ + 2 L-Methionine + 2 NADP+ + Protoporphyrinogen IX + 2 Ferredoxin (reduced form 4:2)  (cytosol)
   Genes: WP_091522654.1

4. 2C-methyl-D-erythritol 2,4 cyclodiphosphate dehydratase (MECDPDH4)
   2-C-methyl-D-erythritol 2,4-cyclodiphosphate + H+ + Ferredoxin (reduced form 4:2) => 1-hydroxy-2-methyl-2-(E)-butenyl 4-diphosphate + H2O + Ferredoxin (oxidized form 4:2)  (cytosol)
   Genes: WP_091518845.1

Genes: WP_091520828.1, WP_091522654.1, WP_091518845.1, WP_091520694.1